Organism: Paenimyroides viscosum. Proteins placed by automatic annotation (unreviewed entries).

Other members. Genes: EG242_04965 (A0A3P1B4A5)

Pathway: dimethylallyl diphosphate biosynthesis (isoprenoid biosynthesis) in Paenimyroides viscosum.
